Organism: Cenchrus purpureus
Source: MapMan bin assignment (PLAZA 5.0)

Genes assigned to this bin (1):
- GWHGAORA045169

MapMan bin: Cell cycle organisation > germline development > embryogenesis > regulatory factor (GCD1)
Identifier: 13.7.4.3
Parent bin: Cell cycle organisation > germline development > embryogenesis
